L-methionine biosynthesis via salvage pathway in Marinobacter salsuginis

Class: Amino-acid biosynthesis. Proteins placed by automatic annotation (unreviewed entries).

Sub-pathway: L-methionine from S-methyl-5-thio-alpha-D-ribose 1-phosphate
Step 1 of 6: S-methyl-5-thioribose-1-phosphate isomerase (EC 5.3.1.23). Genes: mtnA (MS5N3_22810, A0A5M3PPJ9)
  5-(methylsulfanyl)-alpha-D-ribose 1-phosphate = 5-(methylsulfanyl)-D-ribulose 1-phosphate [RHEA:19989]
  5-deoxy-alpha-D-ribose 1-phosphate = 5-deoxy-D-ribulose 1-phosphate [RHEA:61296]
Step 2 of 6: methylthioribulose 1-phosphate dehydratase (EC 4.2.1.109). Genes: mtnB (MS5N3_33080, A0A5M3PSM9)
  5-(methylsulfanyl)-D-ribulose 1-phosphate = 5-methylsulfanyl-2,3-dioxopentyl phosphate + H2O [RHEA:15549]
Step 3 of 6: acireductone synthase (EC 3.1.3.77). Genes: mtnC (MS5N3_33060, A0A5M3Q2S0)
  5-methylsulfanyl-2,3-dioxopentyl phosphate + H2O = 1,2-dihydroxy-5-(methylsulfanyl)pent-1-en-3-one + phosphate [RHEA:21700]
Step 5 of 6: acireductone dioxygenase (Fe(2+)-requiring) (EC 1.13.11.54); acireductone dioxygenase (Ni(2+)-requiring) (EC 1.13.11.53). Genes: mtnD (MS5N3_33070, A0A5M3PSX0)
  1,2-dihydroxy-5-(methylsulfanyl)pent-1-en-3-one + O2 = 4-methylsulfanyl-2-oxobutanoate + formate + 2 H(+) [RHEA:24504]
  1,2-dihydroxy-5-(methylsulfanyl)pent-1-en-3-one + O2 = 3-(methylsulfanyl)propanoate + CO + formate + 2 H(+) [RHEA:14161]
